Protein lipoylation via endogenous pathway in Flavobacterium terrae

Class: Protein modification. Proteins placed by automatic annotation (unreviewed entries).

Sub-pathway: protein N(6)-(lipoyl)lysine from octanoyl-[acyl-carrier-protein]
Step 1 of 2: lipoyl(octanoyl) transferase (EC 2.3.1.181). Genes: lipB (SAMN05444363_1468, A0A1M6DIH8)
  octanoyl-[ACP] + L-lysyl-[protein] = N(6)-octanoyl-L-lysyl-[protein] + holo-[ACP] + H(+) [RHEA:17665]
Step 2 of 2: lipoyl synthase (EC 2.8.1.8). Genes: lipA (SAMN05444363_1298, A0A1M6D8L0)
  [[Fe-S] cluster scaffold protein carrying a second [4Fe-4S](2+) cluster] + N(6)-octanoyl-L-lysyl-[protein] + 2 oxidized [2Fe-2S]-[ferredoxin] + 2 S-adenosyl-L-methionine + 4 H(+) = [[Fe-S] cluster scaffold protein] + N(6)-[(R)-dihydrolipoyl]-L-lysyl-[protein] + 4 Fe(3+) + 2 hydrogen sulfide + 2 5'-deoxyadenosine + 2 L-methionine + 2 reduced [2Fe-2S]-[ferredoxin] [RHEA:16585]
